Organism: Mycolicibacterium parafortuitum. Proteins placed by automatic annotation (unreviewed entries).

Sub-pathway: L-glutamate 5-semialdehyde from L-glutamate
Step 1 of 2: glutamate 5-kinase (EC 2.7.2.11). Genes: proB (MPP7335_04776, A0A375YPB5)
  L-glutamate + ATP = L-glutamyl 5-phosphate + ADP [RHEA:14877]
Step 2 of 2: glutamate-5-semialdehyde dehydrogenase (EC 1.2.1.41). Genes: proA (MPP7335_04767, A0A375YPB6)
  L-glutamate 5-semialdehyde + phosphate + NADP(+) = L-glutamyl 5-phosphate + NADPH + H(+) [RHEA:19541]

Sub-pathway: L-proline from L-glutamate 5-semialdehyde
Step 1 of 1: pyrroline-5-carboxylate reductase (EC 1.5.1.2). Genes: proC (MPP7335_01676, A0A375YFR0)
  L-proline + NADP(+) = (S)-1-pyrroline-5-carboxylate + NADPH + 2 H(+) [RHEA:14109]
  L-proline + NAD(+) = (S)-1-pyrroline-5-carboxylate + NADH + 2 H(+) [RHEA:14105]

Not placed at a step:
Other members. Genes: MPP7335_02053 (A0A375YGU6)

Pathway: L-proline biosynthesis (amino-acid biosynthesis) in Mycolicibacterium parafortuitum.
